Coenzyme metabolism
Chlamydomonas reinhardtii, MapMan bin assignment (PLAZA 5.0)

Identifier: 7
Child terms with annotated genes: Coenzyme metabolism > molybdenum cofactor biosynthesis (7); Coenzyme metabolism > FMN/FAD biosynthesis (8); Coenzyme metabolism > iron-sulfur cluster assembly machinery (36); Coenzyme metabolism > tetrapyrrol biosynthesis (21); Coenzyme metabolism > chlorophyll metabolism (21); Coenzyme metabolism > phylloquinone biosynthesis (6); Coenzyme metabolism > lipoic acid biosynthesis (3); Coenzyme metabolism > thiamine pyrophosphate biosynthesis (5); Coenzyme metabolism > S-adenosyl methionine (SAM) cycle (2); Coenzyme metabolism > coenzyme A biosynthesis (8); Coenzyme metabolism > tetrahydrofolate metabolism (19); Coenzyme metabolism > biotin biosynthesis (4); Coenzyme metabolism > pyridoxalphosphate biosynthesis (3); Coenzyme metabolism > prenylquinone biosynthesis (10); Coenzyme metabolism > NAD/NADP biosynthesis (8)

Coenzyme metabolism > molybdenum cofactor biosynthesis (7):
- CHLRE_02g142351v5 (uncharacterized protein)
- CHLRE_07g322250v5 (molybdopterin synthase)
- CHLRE_08g361050v5 (uncharacterized protein)
- CHLRE_08g382545v5 (uncharacterized protein)
- CHLRE_09g402034v5 (uncharacterized protein)
- CHLRE_10g451400v5 (uncharacterized protein)
- CHLRE_13g602901v5 (uncharacterized protein)

Coenzyme metabolism > FMN/FAD biosynthesis (8):
CHLRE_02g088850v5 CHLRE_03g193300v5 CHLRE_06g285200v5 CHLRE_06g296600v5 CHLRE_06g311600v5 CHLRE_13g563200v5 CHLRE_13g607600v5 CHLRE_17g728950v5

Coenzyme metabolism > iron-sulfur cluster assembly machinery (36):
- CHLRE_01g045902v5 (uncharacterized protein)
- CHLRE_01g050550v5 (uncharacterized protein)
- CHLRE_02g146250v5 (uncharacterized protein)
- CHLRE_03g164550v5 (uncharacterized protein)
- CHLRE_03g173200v5 (uncharacterized protein)
- CHLRE_03g200550v5 (uncharacterized protein)
- CHLRE_06g309717v5 (uncharacterized protein)
- CHLRE_07g339700v5 (uncharacterized protein)
- CHLRE_08g374400v5 (uncharacterized protein)
- CHLRE_08g382850v5 (uncharacterized protein)
- CHLRE_09g393200v5 (uncharacterized protein)
- CHLRE_09g394701v5 (uncharacterized protein)
- CHLRE_09g400775v5 (uncharacterized protein)
- CHLRE_10g427050v5 (uncharacterized protein)
- CHLRE_10g443000v5 (uncharacterized protein)
- CHLRE_10g459000v5 (uncharacterized protein)
- CHLRE_11g467718v5 (uncharacterized protein)
- CHLRE_11g475350v5 (uncharacterized protein)
- CHLRE_11g479700v5 (uncharacterized protein)
- CHLRE_12g494400v5 (uncharacterized protein)
- CHLRE_12g504150v5 (uncharacterized protein)
- CHLRE_12g507559v5 (uncharacterized protein)
- CHLRE_12g513950v5 (uncharacterized protein)
- CHLRE_12g525650v5 (uncharacterized protein)
- CHLRE_12g538350v5 (uncharacterized protein)
- CHLRE_12g552850v5 (uncharacterized protein)
- CHLRE_12g559950v5 (uncharacterized protein)
- CHLRE_12g561550v5 (uncharacterized protein)
- CHLRE_13g562550v5 (uncharacterized protein)
- CHLRE_13g568850v5 (uncharacterized protein)
- CHLRE_13g605050v5 (uncharacterized protein)
- CHLRE_14g633000v5 (uncharacterized protein)
- CHLRE_15g643600v5 (uncharacterized protein)
- CHLRE_17g710800v5 (uncharacterized protein)
- CHLRE_17g727650v5 (uncharacterized protein)
- CHLRE_18g748447v5 (uncharacterized protein)

Coenzyme metabolism > tetrapyrrol biosynthesis (21):
CHLRE_02g073700v5 CHLRE_02g076300v5 CHLRE_02g085450v5 CHLRE_02g091050v5 CHLRE_02g092600v5 CHLRE_02g113850v5 CHLRE_03g156600v5 CHLRE_03g158000v5 CHLRE_03g171461v5 CHLRE_04g214100v5 CHLRE_07g313700v5 CHLRE_07g339750v5 CHLRE_07g342150v5 CHLRE_09g396300v5 CHLRE_09g396401v5 CHLRE_09g409100v5 CHLRE_10g423500v5 CHLRE_10g460050v5 CHLRE_11g467700v5 CHLRE_12g538650v5 CHLRE_16g663900v5

Coenzyme metabolism > chlorophyll metabolism (21):
CHLRE_01g015350v5, CHLRE_01g042800v5, CHLRE_01g043350v5, CHLRE_01g050950v5, CHLRE_05g242000v5, CHLRE_05g246800v5, CHLRE_06g294750v5, CHLRE_06g306300v5, CHLRE_07g325500v5, CHLRE_07g346050v5, CHLRE_11g468700v5, CHLRE_11g477625v5, CHLRE_12g487500v5, CHLRE_12g490500v5, CHLRE_12g498550v5, CHLRE_12g510050v5, CHLRE_12g510800v5, CHLRE_12g514700v5, CHLRE_12g517700v5, CHLRE_14g608800v5, CHLRE_16g664350v5

Coenzyme metabolism > phylloquinone biosynthesis (6):
- CHLRE_01g030900v5 (uncharacterized protein)
- CHLRE_02g084300v5 (uncharacterized protein)
- CHLRE_02g114250v5 (uncharacterized protein)
- CHLRE_04g219787v5 (uncharacterized protein)
- CHLRE_06g294800v5 (uncharacterized protein)
- CHLRE_16g659050v5 (uncharacterized protein)

Coenzyme metabolism > lipoic acid biosynthesis (3):
CHLRE_16g675250v5, CHLRE_01g010350v5, CHLRE_08g359700v5

Coenzyme metabolism > thiamine pyrophosphate biosynthesis (5):
CHLRE_05g240850v5, CHLRE_01g040050v5, CHLRE_08g365600v5, CHLRE_06g255350v5, CHLRE_04g214150v5

Coenzyme metabolism > S-adenosyl methionine (SAM) cycle (2):
CHLRE_06g250200v5, CHLRE_03g204250v5

Coenzyme metabolism > coenzyme A biosynthesis (8):
CHLRE_02g090150v5 CHLRE_10g436150v5 CHLRE_13g586250v5 CHLRE_13g590550v5 CHLRE_01g048050v5 CHLRE_10g423450v5 CHLRE_12g508550v5 CHLRE_13g591400v5

Coenzyme metabolism > tetrahydrofolate metabolism (19):
- CHLRE_02g097450v5 (uncharacterized protein)
- CHLRE_03g162650v5 (uncharacterized protein)
- CHLRE_03g176800v5 (uncharacterized protein)
- CHLRE_03g181400v5 (uncharacterized protein)
- CHLRE_03g182450v5 (uncharacterized protein)
- CHLRE_03g184400v5 (uncharacterized protein)
- CHLRE_06g275050v5 (uncharacterized protein)
- CHLRE_06g278243v5 (uncharacterized protein)
- CHLRE_07g315050v5 (uncharacterized protein)
- CHLRE_09g393913v5 (uncharacterized protein)
- CHLRE_09g403293v5 (uncharacterized protein)
- CHLRE_10g428550v5 (uncharacterized protein)
- CHLRE_10g430450v5 (uncharacterized protein)
- CHLRE_10g433600v5 (uncharacterized protein)
- CHLRE_13g566000v5 (uncharacterized protein)
- CHLRE_13g576400v5 (uncharacterized protein)
- CHLRE_13g587450v5 (uncharacterized protein)
- CHLRE_17g698450v5 (uncharacterized protein)
- CHLRE_17g715900v5 (uncharacterized protein)

Coenzyme metabolism > biotin biosynthesis (4):
- CHLRE_06g261150v5 (uncharacterized protein)
- CHLRE_06g277200v5 (uncharacterized protein)
- CHLRE_09g406000v5 (uncharacterized protein)
- CHLRE_17g733650v5 (uncharacterized protein)

Coenzyme metabolism > pyridoxalphosphate biosynthesis (3):
CHLRE_03g167051v5, CHLRE_03g173800v5, CHLRE_15g643550v5

Coenzyme metabolism > prenylquinone biosynthesis (10):
- CHLRE_02g112850v5 (uncharacterized protein)
- CHLRE_03g154850v5 (uncharacterized protein)
- CHLRE_06g269550v5 (uncharacterized protein)
- CHLRE_06g283750v5 (uncharacterized protein)
- CHLRE_06g291800v5 (uncharacterized protein)
- CHLRE_10g423750v5 (uncharacterized protein)
- CHLRE_10g429800v5 (uncharacterized protein)
- CHLRE_12g511700v5 (uncharacterized protein)
- CHLRE_13g565650v5 (uncharacterized protein)
- CHLRE_14g625450v5 (uncharacterized protein)

Coenzyme metabolism > NAD/NADP biosynthesis (8):
CHLRE_06g251450v5, CHLRE_07g322950v5, CHLRE_02g141200v5, CHLRE_10g431650v5, CHLRE_12g528450v5, CHLRE_12g560600v5, CHLRE_14g626950v5, CHLRE_10g435250v5
